RNA processing > organelle machinery > RNA modification > C-to-U RNA editing > PPR-type RNA editing factor activities > RNA editing factor (DEK36)
Hordeum vulgare, MapMan bin assignment (PLAZA 5.0)

Identifier: 16.11.3.3.4.36
Parent bin: RNA processing > organelle machinery > RNA modification > C-to-U RNA editing > PPR-type RNA editing factor activities

Genes assigned to this bin (1):
- Horvu_MOREX_5H01G596300
